MapMan bin: RNA processing > RNA modification > pseudouridylation > tRNA pseudouridine synthase (TruB)
Species: Digitaria exilis
Database: MapMan bin assignment (PLAZA 5.0)
Identifier: 16.5.3.2
Parent bin: RNA processing > RNA modification > pseudouridylation

Genes assigned to this bin (2):
- Dexi3A01G0008290
- DexiUA01G0017250
